Pathway: Glycine, serine and threonine metabolism - Magnetovirga frankeli
KEGG pathway mfra00260
Organism: Magnetovirga frankeli (Prokaryotes > Bacteria > other Gammaproteobacteria > Magnetovirga)
Projected from a reference pathway through KEGG orthologs, so not all of it need apply to this organism.
Only part of this genome's gene assignments is listed here.
Class: Metabolism > Amino acid metabolism

Glycine cleavage system (module M00621, partly present)
1) Glycine + Lipoylprotein <=> [Protein]-S8-aminomethyldihydrolipoyllysine + CO2 (R03425, EC 1.4.4.2). Catalysed by glycine cleavage system P protein (glycine dehydrogenase) subunit 1: gcvPA (D5125_13165).
2) [Protein]-S8-aminomethyldihydrolipoyllysine + Tetrahydrofolate <=> Dihydrolipoylprotein + 5,10-Methylenetetrahydrofolate + Ammonia (R04125, EC 2.1.2.10). Catalysed by glycine cleavage system T protein (aminomethyltransferase): gcvT (D5125_13085).
3) Dihydrolipoylprotein => Lipoylprotein. Dihydrolipoylprotein + NAD+ <=> Lipoylprotein + NADH + H+ (R03815, EC 1.8.1.4). Catalysed by dihydrolipoyl dehydrogenase: D5125_00130.
4) From the substrate of step 2: Glycine + Tetrahydrofolate => Ammonia + 5,10-Methylenetetrahydrofolate. Glycine + Tetrahydrofolate + NAD+ <=> 5,10-Methylenetetrahydrofolate + Ammonia + CO2 + NADH + H+ (R01221, EC 1.4.1.27). Catalysed by glycine cleavage system P protein (glycine dehydrogenase) subunit 1: gcvPA; dihydrolipoyl dehydrogenase: D5125_00130; glycine cleavage system T protein (aminomethyltransferase): gcvT; glycine cleavage system H protein: gcvH (D5125_13080).

Serine biosynthesis, glycerate-3P => serine (module M00020, partly present)
1) 3-Phospho-D-glycerate <=> 3-Phosphonooxypyruvate. 3-Phospho-D-glycerate + NAD+ <=> 3-Phosphonooxypyruvate + NADH + H+ (R01513, EC 1.1.1.95). Catalysed by D-3-phosphoglycerate dehydrogenase / 2-oxoglutarate reductase: D5125_14250.
2) 3-Phosphonooxypyruvate <=> O-Phospho-L-serine. O-Phospho-L-serine + 2-Oxoglutarate <=> 3-Phosphonooxypyruvate + L-Glutamate (R04173, EC 2.6.1.52). Catalysed by phosphoserine aminotransferase: serC (D5125_14245).
3) O-Phospho-L-serine => L-Serine. Reaction R00582.

Further reactions
  4-Phospho-L-aspartate => L-Aspartate 4-semialdehyde. L-Aspartate 4-semialdehyde + Orthophosphate + NADP+ <=> 4-Phospho-L-aspartate + NADPH + H+ (R02291, EC 1.2.1.11). Catalysed by aspartate-semialdehyde dehydrogenase: asd (D5125_12850), D5125_12855.
  L-2,4-Diaminobutanoate => N(gamma)-Acetyldiaminobutyrate. L-2,4-Diaminobutanoate + Acetyl-CoA <=> N(gamma)-Acetyldiaminobutyrate + CoA (R06978, EC 2.3.1.178). Catalysed by L-2,4-diaminobutyric acid acetyltransferase: ectA (D5125_01555).
  L-Serine => Pyruvate. L-Serine <=> Pyruvate + Ammonia (R00220, EC 4.3.1.19). Catalysed by threonine dehydratase: ilvA (D5125_08365).
  L-Threonine => 2-Oxobutanoate. L-Threonine <=> 2-Oxobutanoate + Ammonia (R00996, EC 4.3.1.19). Catalysed by threonine dehydratase: ilvA.
  L-Serine => Phosphatidylserine. CDP-diacylglycerol + L-Serine <=> CMP + Phosphatidylserine (R01800, EC 2.7.8.8). Catalysed by CDP-diacylglycerol---serine O-phosphatidyltransferase: pssA (D5125_06080).
  L-Serine => L-Tryptophan. L-Serine + Indoleglycerol phosphate <=> L-Tryptophan + D-Glyceraldehyde 3-phosphate + H2O (R02722, EC 4.2.1.20). Catalysed by tryptophan synthase alpha chain: D5125_14145; tryptophan synthase beta chain: trpB (D5125_14140).

Modules complete in this genome
  Ectoine biosynthesis, aspartate => ectoine (M00033)
